Organism: Papilio xuthus. Proteins placed by automatic annotation (unreviewed entries).

Member: alkylglycerone-phosphate synthase (EC 2.5.1.26). Genes: RR46_14334 (A0A194PJ97)
  a long chain fatty alcohol + a 1-acylglycerone 3-phosphate = a 1-O-alkylglycerone 3-phosphate + a long-chain fatty acid + H(+) [RHEA:36171]

Pathway: ether lipid biosynthesis (glycerolipid metabolism) in Papilio xuthus.
